# D-Amino acid metabolism - Shewanella sp. FDAARGOS_354
KEGG pathway shf00470
Organism: Shewanella sp. FDAARGOS_354 (Prokaryotes > Bacteria > other Gammaproteobacteria > Shewanella)
The steps and any description are KEGG's general ones. This genome's genes are matched to them by orthology.
Class: Metabolism > Metabolism of other amino acids

[Reactions]
- L-Alanine <=> D-Alanine (R00401, EC 5.1.1.1). Catalysed by alanine racemase: alr (CEQ32_19995).
- D-Alanine => D-Alanyl-D-alanine. ATP + 2 D-Alanine <=> ADP + Orthophosphate + D-Alanyl-D-alanine (R01150, EC 6.3.2.4). Catalysed by D-alanine-D-alanine ligase: CEQ32_06110.
- D-Glutamine => D-Glutamate. D-Glutamine + H2O <=> D-Glutamate + Ammonia (R01579, EC 3.5.1.2). Catalysed by glutaminase: CEQ32_22285.
- D-Glutamate => UDP-N-acetylmuramoyl-L-alanyl-D-glutamate. ATP + UDP-N-acetylmuramoyl-L-alanine + D-Glutamate <=> ADP + Orthophosphate + UDP-N-acetylmuramoyl-L-alanyl-D-glutamate (R02783, EC 6.3.2.9). Catalysed by UDP-N-acetylmuramoylalanine--D-glutamate ligase: CEQ32_18665.
- L-Glutamate <=> D-Glutamate (R00260, EC 5.1.1.3). Catalysed by glutamate racemase: CEQ32_17130.
- LL-2,6-Diaminoheptanedioate <=> meso-2,6-Diaminoheptanedioate (R02735, EC 5.1.1.7). Catalysed by diaminopimelate epimerase: CEQ32_18455.
- meso-2,6-Diaminoheptanedioate => L-Lysine. meso-2,6-Diaminoheptanedioate <=> L-Lysine + CO2 (R00451, EC 4.1.1.20). Catalysed by diaminopimelate decarboxylase: lysA (CEQ32_18450).
